Organism: Marchantia polymorpha
Source: MapMan bin assignment (PLAZA 5.0)

Genes assigned to this bin (1):
- Mapoly0011s0006

MapMan bin: Protein modification > lipidation > Cys-linked S-acylation > protein S-acyltransferase
Identifier: 18.3.3.1
Parent bin: Protein modification > lipidation > Cys-linked S-acylation
